Biotin metabolism in Kluyveromyces marxianus
Subsystem of ecModel (Yeast-Species-GEMs, ec_Kluyveromyces_marxianus_GEM), a genome-scale metabolic model of Kluyveromyces marxianus. It holds 14 reactions and 8 genes.

1. acetyl-CoA carboxylase, reaction (r_0109), EC 6.3.4.14
   acetyl-CoA + ATP + bicarbonate -> ADP + H+ + malonyl-CoA + phosphate  (cytoplasm)
   Genes: BPL1 [W0TEP9_KLUMD] and ACC1 [W0TEH6_KLUMD]

2. B-ketoacyl-ACP synthase (acetoacetyl-ACP) (r_2142), EC 2.3.1.41
   acetyl-ACP + carboxyacetyl-ACP + H+ -> CO2 + ACP1 + acetoacetyl-ACP  (mitochondrion)
   Genes: CEM1 [W0TEG5_KLUMD] and ACP1 [W0T619_KLUMD]

3. 3-oxoacyl-ACP reductase (3-hydroxybutanoyl-ACP) (r_2145), EC 1.1.1.100
   H+ + NADPH + acetoacetyl-ACP -> NADP(+) + 3-hydroxybutanoyl-ACP  (mitochondrion)
   Genes: OAR1 [Kluyveromyces_marxianus@Seq_1186]

4. B-ketoacyl-ACP synthase (3-oxo-hexanoyl-ACP) (r_2143), EC 2.3.1.41
   carboxyacetyl-ACP + H+ + butanoyl-ACP -> CO2 + ACP1 + 3-oxo-hexanoyl-ACP  (mitochondrion)
   Genes: CEM1 [W0TEG5_KLUMD] and ACP1 [W0T619_KLUMD]

5. 3-oxoacyl-ACP reductase (3-hydroxyhexanoyl-ACP) (r_2146), EC 1.1.1.100
   H+ + NADPH + 3-oxo-hexanoyl-ACP -> NADP(+) + 3-hydroxyhexanoyl-ACP  (mitochondrion)
   Genes: OAR1 [Kluyveromyces_marxianus@Seq_1186]

6. B-ketoacyl-ACP synthase (3-oxo-octanoyl-ACP) (r_2144), EC 2.3.1.41
   carboxyacetyl-ACP + H+ + hexanoyl-ACP -> CO2 + ACP1 + 3-oxo-octanoyl-ACP  (mitochondrion)
   Genes: CEM1 [W0TEG5_KLUMD] and ACP1 [W0T619_KLUMD]

7. 3-oxoacyl-ACP reductase (3-hydroxyoctanoyl-ACP) (r_2147), EC 1.1.1.100
   H+ + NADPH + 3-oxo-octanoyl-ACP -> NADP(+) + 3-hydroxyoctanoyl-ACP  (mitochondrion)
   Genes: OAR1 [Kluyveromyces_marxianus@Seq_1186]

8. adenosylmethionine-8-amino-7-oxononanoate transaminase (r_0146), EC 2.6.1.62
   8-amino-7-oxononanoate + S-adenosyl-L-methionine -> 7,8-diaminononanoate + S-adenosyl-4-methylthio-2-oxobutanoate  (cytoplasm)
   Genes: BIO3 [W0TGQ8_KLUMD]

9. dethiobiotin synthase (r_0335), EC 6.3.3.3
   7,8-diaminononanoate + ATP + CO2 -> ADP + dethiobiotin + 3 H+ + phosphate  (cytoplasm)
   Genes: BIO4 [Kluyveromyces_marxianus@Seq_364]

10. biotin synthase (r_0229), EC 2.8.1.6
   dethiobiotin + polysulphur -> biotin + 2 H+  (cytoplasm)
   Genes: BIO2 [W0T4K8_KLUMD]

11. biotin-[acetyl-CoA-carboxylase] ligase (r_0230), EC 6.3.4.-, 6.3.4.10, 6.3.4.11, 6.3.4.15, 6.3.4.9
   ATP + biotin + H+ -> biotinyl-5'-AMP + diphosphate  (cytoplasm)
   Genes: BPL1 [W0TEP9_KLUMD]

12. biotin synthase (reversible) (r_0229_REV), EC 2.8.1.6
   biotin + 2 H+ -> dethiobiotin + polysulphur  (cytoplasm)
   Genes: BIO2 [W0T4K8_KLUMD]

13. dethiobiotin synthase (reversible) (r_0335_REV), EC 6.3.3.3
   ADP + dethiobiotin + 3 H+ + phosphate -> 7,8-diaminononanoate + ATP + CO2  (cytoplasm)
   Genes: BIO4 [Kluyveromyces_marxianus@Seq_364]

14. adenosylmethionine-8-amino-7-oxononanoate transaminase (reversible) (r_0146_REV), EC 2.6.1.62
   7,8-diaminononanoate + S-adenosyl-4-methylthio-2-oxobutanoate -> 8-amino-7-oxononanoate + S-adenosyl-L-methionine  (cytoplasm)
   Genes: BIO3 [W0TGQ8_KLUMD]